Dab2ip
Organism: Rattus norvegicus (translated from human by orthology)
Evidence: text mining, prediction, high-throughput screens or automatic expansion of pathway diagrams; not curated as such by hand
Identifier: A0A8I6A0J3

Text-mined or predicted regulation:
- Transcription factors without a cited paper, each regulates transcription of Dab2ip: A0A0A0MY02, A0A8I5ZW83, A0A8I6ADX8, A0A8I6AMA1, A0A8I6GBK7, A6HC66, A6HRJ3, A6HTZ6, A6I0N3, A6IHA5, A6IUK8, A6JL60, A6K2T4, A6K4S7, A6KC47, Arnt, B0BMU5, Bcl6, Creb1, Cux1, Esrra, Etv1, Etv4, Fli1, Fosl2, Foxo1, Gata6, Grhl2, Hnf4g, Hsf1, Jund, Kdm5b, Klf5, Klf6, Maff, Max, Maz, Mbd2, Mbd3, Mnt, Mxi1, Myc, Myod1, Ncoa2, Nfic, Nfkb1, Nfkb2, Nr2f1, Nr2f2, Nr2f6, Nr3c1, Pgr, Prdm1, Relb, Runx2, Rxra, Smad1, Smad3, Smad4, Sp1, Spi1, Srebf2, Tal1, Tcf12, Tcf7l2, Tp53, Tp63, Twist1, Yy1, Zc3h8, Zfp1007l1, Zfp263, Zfp273l-ps1, Zfp658, Znf143, Znf750 [ReMap, DoRothEA confidence D]; A0A8I5ZMQ8, Egr1, Esr1, Ets1, Gata3, Hnf4a, Mitf, Prdm14, Runx1, Tfap2c [PAZAR, ReMap, DoRothEA confidence B]; A0A8I5ZY95 [JASPAR, ReMap, DoRothEA confidence C]; Epas1, Sox13, Tcf3, Tead4, Zbtb7a [ARACNe-GTEx, ReMap, DoRothEA confidence C]; Foxa1, Foxp1, Gata2 [PAZAR, DoRothEA confidence D]; Nfe2, Snai2, Zkscan1 [HOCOMOCO, ReMap, DoRothEA confidence C]